RNA biosynthesis > transcriptional regulation > MYB  transcription factor superfamily
Ceratophyllum demersum, MapMan bin assignment (PLAZA 5.0)

Identifier: 15.5.2
Parent bin: RNA biosynthesis > transcriptional regulation
Child terms with annotated genes: RNA biosynthesis > transcriptional regulation > MYB  transcription factor superfamily > transcription factor (MYB) (115); RNA biosynthesis > transcriptional regulation > MYB  transcription factor superfamily > transcription factor (MYB-related) (42); RNA biosynthesis > transcriptional regulation > MYB  transcription factor superfamily > transcription factor (GARP) (52); RNA biosynthesis > transcriptional regulation > MYB  transcription factor superfamily > transcription factor (REVEILLE) (9)

RNA biosynthesis > transcriptional regulation > MYB  transcription factor superfamily > transcription factor (MYB) (115):
CDE01G0005, CDE01G0095, CDE01G0246, CDE02G0042, CDE02G0104, CDE02G0615, CDE02G0649, CDE02G0733, CDE02G0787, CDE02G1317, CDE02G1512, CDE02G1542, CDE02G1738, CDE02G1955, CDE02G2070, CDE02G2222, CDE02G2858, CDE02G2876, CDE02G3330, CDE02G3874, CDE02G4426, CDE02G4533, CDE03G0372, CDE04G0281, CDE04G0299,
CDE04G0472, CDE04G0527, CDE04G0624, CDE04G0682, CDE04G0850, CDE04G0940, CDE04G1726, CDE04G2162, CDE04G2231, CDE04G2337, CDE04G2342, CDE04G2409, CDE04G2653, CDE04G2841, CDE04G3023, CDE04G3761, CDE05G0099, CDE05G0539, CDE05G0604, CDE05G0811, CDE05G0878, CDE05G0921, CDE05G1521, CDE05G1592, CDE05G1669,
CDE05G1687, CDE05G2212, CDE05G2451, CDE05G2525, CDE05G2531, CDE05G2609, CDE05G2629, CDE05G2660, CDE05G2778, CDE05G2895, CDE05G2992, CDE05G3087, CDE05G3492, CDE05G3549, CDE05G3631, CDE06G0119, CDE06G0387, CDE06G0479, CDE06G0558, CDE06G0753, CDE06G1116, CDE06G1681, CDE06G1834, CDE06G1934, CDE06G2147,
CDE06G2492, CDE06G2624, CDE07G0933, CDE07G1584, CDE07G1882, CDE07G1942, CDE08G0079, CDE08G0120, CDE08G0162, CDE08G0497, CDE08G0499, CDE08G0793, CDE08G0809, CDE08G0931, CDE08G1091, CDE08G1183, CDE08G1375, CDE08G1553, CDE08G1684, CDE09G0211, CDE09G0431, CDE09G0579, CDE09G0843, CDE09G1022, CDE09G1038,
CDE09G1313, CDE09G1420, CDE10G0311, CDE10G1030, CDE11G0061, CDE11G0255, CDE11G0280, CDE11G0398, CDE11G0541, CDE11G0828, CDE11G0992, CDE11G1035, CDE12G0023, CDE12G0203, CDE12G0947

RNA biosynthesis > transcriptional regulation > MYB  transcription factor superfamily > transcription factor (MYB-related) (42):
CDE02G0847, CDE02G1197, CDE02G1767, CDE02G2309, CDE02G2544, CDE02G2614, CDE02G2687, CDE02G4091, CDE03G0011, CDE03G0078, CDE03G0332, CDE04G0443, CDE04G0628, CDE04G1043, CDE04G1216, CDE04G1395, CDE04G2793, CDE04G3271, CDE05G0238, CDE05G0686, CDE05G2146, CDE05G2587, CDE05G3064, CDE05G3379, CDE05G3519,
CDE06G0617, CDE06G1577, CDE06G1853, CDE06G2140, CDE07G0092, CDE07G2028, CDE08G0559, CDE08G1645, CDE09G0319, CDE09G0369, CDE09G0440, CDE10G0523, CDE10G1191, CDE11G0128, CDE11G0773, CDE11G0791, CDE12G0127

RNA biosynthesis > transcriptional regulation > MYB  transcription factor superfamily > transcription factor (GARP) (52):
CDE01G0378 CDE01G0545 CDE02G0801 CDE02G1879 CDE02G3086 CDE02G3286 CDE02G3770 CDE02G4233 CDE02G4480 CDE03G0085 CDE03G0167 CDE03G0249 CDE04G0353 CDE04G0451 CDE04G1009 CDE04G2000 CDE04G2380 CDE04G3182 CDE04G3652 CDE05G0366 CDE05G0562 CDE05G0769 CDE05G1012 CDE05G1133 CDE05G1165
CDE05G1485 CDE05G2006 CDE05G2154 CDE05G2633 CDE05G3322 CDE06G0285 CDE06G0827 CDE06G1128 CDE06G2056 CDE06G2201 CDE06G2221 CDE06G2278 CDE06G2428 CDE07G0001 CDE07G0999 CDE07G1294 CDE08G0199 CDE08G1121 CDE08G1133 CDE09G0696 CDE09G1312 CDE10G0569 CDE10G0989 CDE10G1015 CDE11G0051
CDE11G1153 CDE12G0532

RNA biosynthesis > transcriptional regulation > MYB  transcription factor superfamily > transcription factor (REVEILLE) (9):
CDE02G0386, CDE02G2757, CDE04G1467, CDE04G1505, CDE05G2118, CDE09G0113, CDE09G0435, CDE11G0695, CDE12G0581
